A KEGG organism pathway
Organism: Paraburkholderia bonniea (Prokaryotes > Bacteria > Betaproteobacteria > Paraburkholderia)
Derived from the reference map by orthology, which does not show that the pathway is active here.

## Reaction sequence 1
(1) 5-Phospho-alpha-D-ribose 1-diphosphate + L-Glutamine => 5-Phosphoribosylamine. 5-Phosphoribosylamine + Diphosphate + L-Glutamate <=> L-Glutamine + 5-Phospho-alpha-D-ribose 1-diphosphate + H2O (R01072, EC 2.4.2.14). Catalysed by amidophosphoribosyltransferase: purF (QS306_16770).
(2) 5-Phosphoribosylamine => 5'-Phosphoribosylglycinamide. ATP + 5-Phosphoribosylamine + Glycine <=> ADP + Orthophosphate + 5'-Phosphoribosylglycinamide (R04144, EC 6.3.4.13). Catalysed by phosphoribosylamine---glycine ligase: purD (QS306_16225).
(3) 5'-Phosphoribosylglycinamide => 5'-Phosphoribosyl-N-formylglycinamide. 10-Formyltetrahydrofolate + 5'-Phosphoribosylglycinamide <=> Tetrahydrofolate + 5'-Phosphoribosyl-N-formylglycinamide (R04325, EC 2.1.2.2). Catalysed by phosphoribosylglycinamide formyltransferase 1: purN (QS306_10910). Alternatively: Formate + ATP + 5'-Phosphoribosylglycinamide <=> ADP + Orthophosphate + 5'-Phosphoribosyl-N-formylglycinamide (R06974, EC 6.3.1.21). Catalysed by phosphoribosylglycinamide formyltransferase 2: purT (QS306_16350).
(4) 5'-Phosphoribosyl-N-formylglycinamide => 2-(Formamido)-N1-(5'-phosphoribosyl)acetamidine. ATP + 5'-Phosphoribosyl-N-formylglycinamide + L-Glutamine + H2O <=> ADP + Orthophosphate + 2-(Formamido)-N1-(5'-phosphoribosyl)acetamidine + L-Glutamate (R04463, EC 6.3.5.3). Catalysed by phosphoribosylformylglycinamidine synthase: purL (QS306_07765).
(5) 2-(Formamido)-N1-(5'-phosphoribosyl)acetamidine => Aminoimidazole ribotide. ATP + 2-(Formamido)-N1-(5'-phosphoribosyl)acetamidine <=> ADP + Orthophosphate + Aminoimidazole ribotide (R04208, EC 6.3.3.1). Catalysed by phosphoribosylformylglycinamidine cyclo-ligase: purM (QS306_11705).
(6) Aminoimidazole ribotide => 5-Carboxyamino-1-(5-phospho-D-ribosyl)imidazole. ATP + Aminoimidazole ribotide + HCO3- <=> ADP + Orthophosphate + 5-Carboxyamino-1-(5-phospho-D-ribosyl)imidazole (R07404, EC 6.3.4.18). Catalysed by 5-(carboxyamino)imidazole ribonucleotide synthase: QS306_11480.
(7) 5-Carboxyamino-1-(5-phospho-D-ribosyl)imidazole <=> 1-(5-Phospho-D-ribosyl)-5-amino-4-imidazolecarboxylate (R07405, EC 5.4.99.18). Catalysed by 5-(carboxyamino)imidazole ribonucleotide mutase: purE (QS306_11485).
(8) 1-(5-Phospho-D-ribosyl)-5-amino-4-imidazolecarboxylate <=> 1-(5'-Phosphoribosyl)-5-amino-4-(N-succinocarboxamide)-imidazole. ATP + 1-(5-Phospho-D-ribosyl)-5-amino-4-imidazolecarboxylate + L-Aspartate <=> ADP + Orthophosphate + 1-(5'-Phosphoribosyl)-5-amino-4-(N-succinocarboxamide)-imidazole (R04591, EC 6.3.2.6). Catalysed by phosphoribosylaminoimidazole-succinocarboxamide synthase: QS306_11490.
(9) 1-(5'-Phosphoribosyl)-5-amino-4-(N-succinocarboxamide)-imidazole <=> 1-(5'-Phosphoribosyl)-5-amino-4-imidazolecarboxamide. 1-(5'-Phosphoribosyl)-5-amino-4-(N-succinocarboxamide)-imidazole <=> Fumarate + 1-(5'-Phosphoribosyl)-5-amino-4-imidazolecarboxamide (R04559, EC 4.3.2.2). Catalysed by adenylosuccinate lyase: purB (QS306_12200).
(10) 1-(5'-Phosphoribosyl)-5-amino-4-imidazolecarboxamide => 1-(5'-Phosphoribosyl)-5-formamido-4-imidazolecarboxamide. 10-Formyltetrahydrofolate + 1-(5'-Phosphoribosyl)-5-amino-4-imidazolecarboxamide <=> Tetrahydrofolate + 1-(5'-Phosphoribosyl)-5-formamido-4-imidazolecarboxamide (R04560, EC 2.1.2.3). Catalysed by phosphoribosylaminoimidazolecarboxamide formyltransferase / IMP cyclohydrolase: purH (QS306_12060).
(11) 1-(5'-Phosphoribosyl)-5-formamido-4-imidazolecarboxamide <=> IMP. IMP + H2O <=> 1-(5'-Phosphoribosyl)-5-formamido-4-imidazolecarboxamide (R01127, EC 3.5.4.10). Catalysed by phosphoribosylaminoimidazolecarboxamide formyltransferase / IMP cyclohydrolase: purH.

## Reaction sequence 2 (genes listed for only part of it)
(1) AMP => IMP. Reaction R00181. No gene is listed for this step.
(2) IMP => Inosine. IMP + H2O <=> Inosine + Orthophosphate (R01126, EC 3.1.3.5). Catalysed by 5'-nucleotidase: QS306_03210; 5'/3'-nucleotidase: surE (QS306_07475).
(3) From the substrate of step 1: AMP => Adenosine. AMP + H2O <=> Adenosine + Orthophosphate (R00183, EC 3.1.3.5). Catalysed by 5'-nucleotidase: QS306_03210; 5'/3'-nucleotidase: surE.
(4) Adenosine => Inosine. Adenosine + H2O <=> Inosine + Ammonia (R01560, EC 3.5.4.4). Catalysed by purine-nucleoside/S-methyl-5'-thioadenosine phosphorylase / adenosine deaminase: pgeF (QS306_07515).
(5) Inosine <=> Hypoxanthine. Inosine + Orthophosphate <=> Hypoxanthine + alpha-D-Ribose 1-phosphate (R01863, EC 2.4.2.1). Catalysed by purine-nucleoside/S-methyl-5'-thioadenosine phosphorylase / adenosine deaminase: pgeF.
(6) Hypoxanthine => Xanthine. Hypoxanthine + NAD+ + H2O <=> Xanthine + NADH + H+ (R01768, EC 1.17.1.4). Catalysed by xanthine dehydrogenase small subunit: xdhA (QS306_04220); xanthine dehydrogenase large subunit: xdhB (QS306_04225).
(7) Xanthine => Urate. Xanthine + NAD+ + H2O <=> Urate + NADH + H+ (R02103, EC 1.17.1.4). Catalysed by xanthine dehydrogenase small subunit: xdhA; xanthine dehydrogenase large subunit: xdhB.

## Reaction sequence 3
(1) IMP => Xanthosine 5'-phosphate. IMP + NAD+ + H2O <=> Xanthosine 5'-phosphate + NADH + H+ (R01130, EC 1.1.1.205). Catalysed by IMP dehydrogenase: guaB (QS306_08580).
(2) Xanthosine 5'-phosphate => GMP. ATP + Xanthosine 5'-phosphate + Ammonia <=> AMP + Diphosphate + GMP (R01230, EC 6.3.5.2). Catalysed by GMP synthase (glutamine-hydrolysing): QS306_01150, guaA (QS306_08570). Alternatively: ATP + Xanthosine 5'-phosphate + L-Glutamine + H2O <=> AMP + Diphosphate + GMP + L-Glutamate (R01231, EC 6.3.5.2). Catalysed by GMP synthase (glutamine-hydrolysing): QS306_01150, guaA.
(3) GMP <=> GDP. ATP + GMP <=> ADP + GDP (R00332, EC 2.7.4.8). Catalysed by guanylate kinase: gmk (QS306_04625).
(4) GDP <=> GTP. ATP + GDP <=> ADP + GTP (R00330, EC 2.7.4.6). Catalysed by nucleoside-diphosphate kinase: ndk (QS306_06060).

## Reaction sequence 4
(1) IMP => N6-(1,2-Dicarboxyethyl)-AMP. GTP + IMP + L-Aspartate <=> GDP + Orthophosphate + N6-(1,2-Dicarboxyethyl)-AMP (R01135, EC 6.3.4.4). Catalysed by adenylosuccinate synthase: QS306_06130.
(2) N6-(1,2-Dicarboxyethyl)-AMP => AMP. N6-(1,2-Dicarboxyethyl)-AMP <=> Fumarate + AMP (R01083, EC 4.3.2.2). Catalysed by adenylosuccinate lyase: purB.
(3) AMP <=> ADP. ATP + AMP <=> 2 ADP (R00127, EC 2.7.4.3). Catalysed by adenylate kinase: adk (QS306_11235).
(4) ADP <=> ATP. ATP + NDP <=> ADP + Nucleoside triphosphate (R00331, EC 2.7.4.6). Catalysed by nucleoside-diphosphate kinase: ndk.

## Reaction sequence 5
(1) ADP => dADP. dADP + Thioredoxin disulfide + H2O <=> Thioredoxin + ADP (R02017, EC 1.17.4.1). Catalysed by ribonucleoside-diphosphate reductase alpha chain: QS306_12440, QS306_15700; ribonucleoside-diphosphate reductase beta chain: QS306_12430.
(2) dADP <=> dATP. ATP + dADP <=> ADP + dATP (R01137, EC 2.7.4.6). Catalysed by nucleoside-diphosphate kinase: ndk.
(3) New starting compound: GDP => dGDP. dGDP + Thioredoxin disulfide + H2O <=> GDP + Thioredoxin (R02019, EC 1.17.4.1). Catalysed by ribonucleoside-diphosphate reductase alpha chain: QS306_12440, QS306_15700; ribonucleoside-diphosphate reductase beta chain: QS306_12430.
(4) dGDP <=> dGTP. ATP + dGDP <=> ADP + dGTP (R01857, EC 2.7.4.6). Catalysed by nucleoside-diphosphate kinase: ndk.
(5) New starting compound: CDP => dCDP. dCDP + Thioredoxin disulfide + H2O <=> Thioredoxin + CDP (R02024, EC 1.17.4.1). Catalysed by ribonucleoside-diphosphate reductase alpha chain: QS306_12440, QS306_15700; ribonucleoside-diphosphate reductase beta chain: QS306_12430.
(6) dCDP => dCTP. ATP + dCDP <=> ADP + dCTP (R02326, EC 2.7.4.6). Catalysed by nucleoside-diphosphate kinase: ndk.
(7) New starting compound: UDP => dUDP. dUDP + Thioredoxin disulfide + H2O <=> Thioredoxin + UDP (R02018, EC 1.17.4.1). Catalysed by ribonucleoside-diphosphate reductase alpha chain: QS306_12440, QS306_15700; ribonucleoside-diphosphate reductase beta chain: QS306_12430.
(8) dUDP => dUTP. ATP + dUDP <=> ADP + dUTP (R02331, EC 2.7.4.6). Catalysed by nucleoside-diphosphate kinase: ndk.

## Reaction sequence 6
(1) GMP => Guanosine. GMP + H2O <=> Guanosine + Orthophosphate (R01227, EC 3.1.3.5). Catalysed by 5'-nucleotidase: QS306_03210; 5'/3'-nucleotidase: surE.
(2) Guanosine <=> Guanine. Guanosine + Orthophosphate <=> Guanine + alpha-D-Ribose 1-phosphate (R02147, EC 2.4.2.1). Catalysed by purine-nucleoside/S-methyl-5'-thioadenosine phosphorylase / adenosine deaminase: pgeF.
(3) Guanine => Xanthine. Guanine + H2O <=> Xanthine + Ammonia (R01676, EC 3.5.4.3). Catalysed by guanine deaminase: guaD (QS306_03570).
(4) Xanthine => Urate. Reaction R02103 (xdhA, xdhB), as in step 7 of reaction sequence 2.

## Reaction sequence 7 (genes listed for only part of it)
(1) Xanthine => Urate. Reaction R02103 (xdhA, xdhB), as in step 7 of reaction sequence 2.
(2) Urate => 5-Hydroxyisourate. Reaction R02106 or R09514. No gene is listed for this step.
(3) 5-Hydroxyisourate => 5-Hydroxy-2-oxo-4-ureido-2,5-dihydro-1H-imidazole-5-carboxylate. 5-Hydroxyisourate + H2O <=> 5-Hydroxy-2-oxo-4-ureido-2,5-dihydro-1H-imidazole-5-carboxylate (R06601, EC 3.5.2.17). Catalysed by 5-hydroxyisourate hydrolase: uraH (QS306_08290), uraH (QS306_09625).
(4) 5-Hydroxy-2-oxo-4-ureido-2,5-dihydro-1H-imidazole-5-carboxylate => (S)-Allantoin. 5-Hydroxy-2-oxo-4-ureido-2,5-dihydro-1H-imidazole-5-carboxylate <=> (S)-Allantoin + CO2 (R06604, EC 4.1.1.97). Catalysed by 2-oxo-4-hydroxy-4-carboxy-5-ureidoimidazoline decarboxylase: uraD (QS306_08335).
(5) (S)-Allantoin <=> Allantoate. (S)-Allantoin + H2O <=> Allantoate (R02425, EC 3.5.2.5). Catalysed by allantoinase: puuE (QS306_08340).
(6) Allantoate <=> Urea. Allantoate + H2O <=> (S)-Ureidoglycolate + Urea (R02422, EC 3.5.3.4). Catalysed by allantoicase: alc (QS306_08330).

## Further reactions
D-Ribose 5-phosphate => 5-Phospho-alpha-D-ribose 1-diphosphate. ATP + D-Ribose 5-phosphate <=> AMP + 5-Phospho-alpha-D-ribose 1-diphosphate (R01049, EC 2.7.6.1). Catalysed by ribose-phosphate pyrophosphokinase: QS306_12750.
1-(5'-Phosphoribosyl)-5-amino-4-imidazolecarboxamide <=> 5-Amino-4-imidazolecarboxyamide. 1-(5'-Phosphoribosyl)-5-amino-4-imidazolecarboxamide + Diphosphate <=> 5-Amino-4-imidazolecarboxyamide + 5-Phospho-alpha-D-ribose 1-diphosphate (R04378, EC 2.4.2.7). Catalysed by adenine phosphoribosyltransferase: QS306_12655.
AMP => Adenine. AMP + H2O <=> Adenine + D-Ribose 5-phosphate (R00182, EC 3.2.2.4). Catalysed by AMP nucleosidase: QS306_09600.
Adenine => Hypoxanthine. Adenine + H2O <=> Hypoxanthine + Ammonia (R01244, EC 3.5.4.2). Catalysed by adenine deaminase: QS306_04740.
Hypoxanthine => IMP. IMP + Diphosphate <=> Hypoxanthine + 5-Phospho-alpha-D-ribose 1-diphosphate (R01132, EC 2.4.2.8). Catalysed by hypoxanthine phosphoribosyltransferase: QS306_12465.
dAMP <=> dADP. ATP + dAMP <=> ADP + dADP (R01547, EC 2.7.4.3). Catalysed by adenylate kinase: adk.
dAMP <=> Deoxyadenosine. dAMP + H2O <=> Deoxyadenosine + Orthophosphate (R02088, EC 3.1.3.5). Catalysed by 5'-nucleotidase: QS306_03210; 5'/3'-nucleotidase: surE.
AMP <=> Adenine. AMP + Diphosphate <=> Adenine + 5-Phospho-alpha-D-ribose 1-diphosphate (R00190, EC 2.4.2.7). Catalysed by adenine phosphoribosyltransferase: QS306_12655.
Adenosine <=> AMP. ATP + Adenosine <=> ADP + AMP (R00185, EC 2.7.1.20). Catalysed by adenosine kinase: QS306_12410.
Adenosine <=> Adenine. Adenosine + Orthophosphate <=> Adenine + alpha-D-Ribose 1-phosphate (R01561, EC 2.4.2.1). Catalysed by purine-nucleoside/S-methyl-5'-thioadenosine phosphorylase / adenosine deaminase: pgeF.
Xanthine => Xanthosine 5'-phosphate. Xanthosine 5'-phosphate + Diphosphate <=> Xanthine + 5-Phospho-alpha-D-ribose 1-diphosphate (R02142, EC 2.4.2.8). Catalysed by hypoxanthine phosphoribosyltransferase: QS306_12465.
Xanthosine 5'-phosphate => Xanthosine. Xanthosine 5'-phosphate + H2O <=> Xanthosine + Orthophosphate (R02719, EC 3.1.3.5). Catalysed by 5'-nucleotidase: QS306_03210; 5'/3'-nucleotidase: surE.
(S)-Ureidoglycolate <=> Urea + Glyoxylate. (S)-Ureidoglycolate <=> Glyoxylate + Urea (R00776, EC 4.3.2.3). Catalysed by ureidoglycolate lyase: QS306_08325; ureidoglycolate lyase: QS306_17165.
P1,P4-Bis(5'-adenosyl)tetraphosphate => ADP. P1,P4-Bis(5'-adenosyl)tetraphosphate + H2O <=> 2 ADP (R00125, EC 3.6.1.41). Catalysed by bis(5'-nucleosyl)-tetraphosphatase (symmetrical): QS306_10805.
Guanine => GMP. GMP + Diphosphate <=> Guanine + 5-Phospho-alpha-D-ribose 1-diphosphate (R01229, EC 2.4.2.8). Catalysed by hypoxanthine phosphoribosyltransferase: QS306_12465.
dGTP => dGMP. dGTP + H2O <=> dGMP + Diphosphate (R01855, EC 3.6.1.-). Catalysed by XTP/dITP diphosphohydrolase: rdgB (QS306_04610).
dGMP <=> Deoxyguanosine. dGMP + H2O <=> Deoxyguanosine + Orthophosphate (R01968, EC 3.1.3.5). Catalysed by 5'-nucleotidase: QS306_03210; 5'/3'-nucleotidase: surE.
dGMP <=> dGDP. ATP + dGMP <=> ADP + dGDP (R02090, EC 2.7.4.8). Catalysed by guanylate kinase: gmk.
N6-Succino-2-amino-2'-deoxyadenylate => dZMP. N6-Succino-2-amino-2'-deoxyadenylate <=> dZMP + Fumarate (R12851, EC 4.3.2.2). Catalysed by adenylosuccinate lyase: purB.
dZMP => dZDP. dZMP + ATP <=> dZDP + ADP (R12852, EC 2.7.4.8). Catalysed by guanylate kinase: gmk.
dZDP => dZTP. dZDP + ATP <=> dZTP + ADP (R12853, EC 2.7.4.6). Catalysed by nucleoside-diphosphate kinase: ndk.
GTP => Guanosine 3'-diphosphate 5'-triphosphate. ATP + GTP <=> AMP + Guanosine 3'-diphosphate 5'-triphosphate (R00429, EC 2.7.6.5). Catalysed by GTP pyrophosphokinase: QS306_06730; GTP diphosphokinase / guanosine-3',5'-bis(diphosphate) 3'-diphosphatase: QS306_04635.
Guanosine 3',5'-bis(diphosphate) <=> GDP. Guanosine 3',5'-bis(diphosphate) + H2O <=> GDP + Diphosphate (R00336, EC 3.1.7.2). Catalysed by GTP diphosphokinase / guanosine-3',5'-bis(diphosphate) 3'-diphosphatase: QS306_04635.
IDP <=> ITP. ATP + IDP <=> ADP + ITP (R00722, EC 2.7.4.6). Catalysed by nucleoside-diphosphate kinase: ndk.
ITP => IMP. ITP + H2O <=> IMP + Diphosphate (R00720, EC 3.6.1.66). Catalysed by XTP/dITP diphosphohydrolase: rdgB.
ADP-ribose => D-Ribose 5-phosphate. ADP-ribose + H2O <=> AMP + D-Ribose 5-phosphate (R01054, EC 3.6.1.13, 3.6.1.-). Catalysed by ADP-ribose diphosphatase: QS306_15965.
alpha-D-Ribose 1-phosphate <=> D-Ribose 5-phosphate (R01057, EC 5.4.2.2). Catalysed by phosphomannomutase / phosphoglucomutase: QS306_10700.
XTP => Xanthosine 5'-phosphate. XTP + H2O <=> Xanthosine 5'-phosphate + Diphosphate (R02720, EC 3.6.1.66). Catalysed by XTP/dITP diphosphohydrolase: rdgB.
dIDP <=> dITP. ATP + dIDP <=> ADP + dITP (R03530, EC 2.7.4.6). Catalysed by nucleoside-diphosphate kinase: ndk.
dITP => 2'-Deoxyinosine 5'-phosphate. dITP + H2O <=> 2'-Deoxyinosine 5'-phosphate + Diphosphate (R03531, EC 3.6.1.66). Catalysed by XTP/dITP diphosphohydrolase: rdgB.
3'-AMP => Adenosine. 3'-AMP + H2O <=> Adenosine + Orthophosphate (R01562, EC 3.1.3.6). Catalysed by 5'/3'-nucleotidase: surE.
Guanosine 3'-phosphate => Guanosine. Guanosine 3'-phosphate + H2O <=> Guanosine + Orthophosphate (R02148, EC 3.1.3.6). Catalysed by 5'/3'-nucleotidase: surE.
Sulfate => Adenylyl sulfate. ATP + Sulfate <=> Diphosphate + Adenylyl sulfate (R00529, EC 2.7.7.4). Catalysed by sulfate adenylyltransferase subunit 1: QS306_10630; sulfate adenylyltransferase subunit 2: cysD (QS306_10635).

This pathway is Purine metabolism - Paraburkholderia bonniea.
KEGG pathway pbon00230
Class: Metabolism > Nucleotide metabolism

## Modules complete in this genome
De novo purine biosynthesis, PRPP + glutamine => IMP (M00048)
Adenine ribonucleotide biosynthesis, IMP => ADP,ATP (M00049)
Guanine ribonucleotide biosynthesis, IMP => GDP,GTP (M00050)
Deoxyribonucleotide biosynthesis, ADP/GDP/CDP/UDP => dATP/dGTP/dCTP/dUTP (M00053)
PRPP biosynthesis, ribose-5P => PRPP (M00005)
Guanine ribonucleotide degradation, GMP => Urate (M00959)
Adenine ribonucleotide degradation, AMP => Urate (M00958)
